L-serine biosynthesis in Larkinella punicea

Class: Amino-acid biosynthesis. Proteins placed by automatic annotation (unreviewed entries).

Sub-pathway: L-serine from 3-phospho-D-glycerate
Step 1 of 3: phosphoglycerate dehydrogenase (EC 1.1.1.95); 2-oxoglutarate reductase (EC 1.1.1.399). Genes: DUE52_26570 (A0A368JID6)
  (2R)-3-phosphoglycerate + NAD(+) = 3-phosphooxypyruvate + NADH + H(+) [RHEA:12641]
  (R)-2-hydroxyglutarate + NAD(+) = 2-oxoglutarate + NADH + H(+) [RHEA:49612]
Step 2 of 3: phosphoserine transaminase (EC 2.6.1.52). Genes: DUE52_26560 (A0A368JFX8)
  O-phospho-L-serine + 2-oxoglutarate = 3-phosphooxypyruvate + L-glutamate [RHEA:14329]
  4-(phosphooxy)-L-threonine + 2-oxoglutarate = (R)-3-hydroxy-2-oxo-4-phosphooxybutanoate + L-glutamate [RHEA:16573]
